131111.13 (emmamglass/PATHGENN): fatty acid beta-oxidation II (peroxisome)
Organism: Schaalia turicensis
3 reactions and 2 genes.
The model file names no subsystems; reactions are grouped by the subsystem or pathway that their identifiers have in BiGG, VMH, KEGG or MetaCyc, so a group may be only a fragment of its pathway.
Gene identifiers with a prefix, such as boz:DBV39_08730, appear to be sequence matches in KEGG and can belong to other species.

1. Acyl-Coa Oxidase (rxn35692_c), EC 1.3.3.6
   Myristoyl-CoA + O2 → H2O2 + (2E)-Tetradecenoyl-CoA  (cytosol)
   Genes: boz:DBV39_08730

2. Acyl-Coa Oxidase (rxn35691_c), EC 1.3.3.6
   O2 + Palmitoyl-CoA → (2E)-Hexadecenoyl-CoA + H2O2  (cytosol)
   Genes: boz:DBV39_08730

3. Acyl-Coa Oxidase (rxn35693_c), EC 1.3.3.6
   Hexanoyl-CoA + O2 → (2E)-Hexenoyl-CoA + H2O2  (cytosol)
   Genes: boz:DBV39_08730 or ctc:CTC_01387

Genes: boz:DBV39_08730, ctc:CTC_01387